Organism: Flavobacterium crocinum. Proteins placed by automatic annotation (unreviewed entries).

Sub-pathway: CMP-3-deoxy-D-manno-octulosonate from 3-deoxy-D-manno-octulosonate and CTP
Step 1 of 1: 3-deoxy-manno-octulosonate cytidylyltransferase (EC 2.7.7.38). Genes: kdsB (HYN56_21725, A0A2S1YRI6)
  3-deoxy-alpha-D-manno-oct-2-ulosonate + CTP = CMP-3-deoxy-beta-D-manno-octulosonate + diphosphate [RHEA:23448]

Pathway: CMP-3-deoxy-D-manno-octulosonate biosynthesis (nucleotide-sugar biosynthesis) in Flavobacterium crocinum.
